Coenzyme A biosynthesis in Heliorestis acidaminivorans

Class: Cofactor biosynthesis. Proteins placed by automatic annotation (unreviewed entries).

Sub-pathway: CoA from (R)-pantothenate
Step 1 of 5: pantothenate kinase (EC 2.7.1.33). Genes: coaX (F9B85_07440, A0A6I0ET33), coaX (F9B85_07540, A0A6I0EZN5)
  (R)-pantothenate + ATP = (R)-4'-phosphopantothenate + ADP + H(+) [RHEA:16373]
Step 3 of 5: phosphopantothenoylcysteine decarboxylase (EC 4.1.1.36); phosphopantothenate--cysteine ligase (CTP) (EC 6.3.2.5). Genes: coaBC (F9B85_01990, A0A6I0F0J8)
  N-[(R)-4-phosphopantothenoyl]-L-cysteine + H(+) = (R)-4'-phosphopantetheine + CO2 [RHEA:16793]
  (R)-4'-phosphopantothenate + L-cysteine + CTP = N-[(R)-4-phosphopantothenoyl]-L-cysteine + CMP + diphosphate + H(+) [RHEA:19397]
Step 4 of 5: pantetheine-phosphate adenylyltransferase (EC 2.7.7.3). Genes: coaD (F9B85_01865, A0A6I0EVM5)
  (R)-4'-phosphopantetheine + ATP + H(+) = 3'-dephospho-CoA + diphosphate [RHEA:19801]
Step 5 of 5: dephospho-CoA kinase (EC 2.7.1.24). Genes: coaE (F9B85_11280, A0A6I0EPK4)
  3'-dephospho-CoA + ATP = ADP + CoA + H(+) [RHEA:18245]
